# Bacterial secretion system - Candidatus Riesia pediculicola
KEGG pathway rip03070
Organism: Candidatus Riesia pediculicola (Prokaryotes > Bacteria > Enterobacteria > Riesia)
Genes are placed on KEGG's reference pathway by orthology. The organism may not use every step.
Only part of this genome's gene assignments is listed here.
Class: Environmental Information Processing > Membrane transport

Gram-negative bacteria secrete a wide range of proteins whose functions include biogenesis of organelles, such as pilli and flagella, nutrient acquisition, virulence, and efflux of drugs and other toxins. Six distinct secretion systems have been shown to mediate protein export through the inner and outer membranes of Gram-negative bacteria. These pathways are highly conserved throughout the Gram-negative bacterial species. In Gram-positive bacteria, secreted proteins are commonly translocated across the single membrane by the Sec pathway or the two-arginine (Tat) pathway.

Genes:
- secA (RIEPE_0297): preprotein translocase, SecA subunit [K03070; EC 7.4.2.8]
- RIEPE_0411: preprotein translocase SecE subunit [K03073]
- RIEPE_0273: preprotein translocase, SecG subunit [K03075]
- RIEPE_0430: preprotein translocase, SecY subunit [K03076]
- RIEPE_0053: Ffh protein [K03106; EC 3.6.5.4]
- ftsY (RIEPE_0011): signal recognition particle-docking protein FtsY [K03110]
- yajC (RIEPE_0180): preprotein translocase, YajC subunit [K03210]
- RIEPE_0158: inner membrane protein OxaA [K03217]
